Proline degradation in Chordicoccus furentiruminis MP1D12

Genome GCF_019355395.1 (Clostridia); 1 of 2 orthologous groups present.

- AdhE, Succinate-semialdehyde dehydrogenase (COG1012; EC 1.2.1.16): G4C92_RS04140 (WP_274941338.1, 492 aa), G4C92_RS05415 (WP_274941566.1, 459 aa)
Not found in this genome: PutA (COG0506)
